Organism: Anthoceros agrestis
Source: MapMan bin assignment (PLAZA 5.0)

Genes assigned to this bin (4):
AagrBONN_evm.TU.Sc2ySwM_228.291, AagrBONN_evm.TU.Sc2ySwM_228.3953, AagrBONN_evm.TU.Sc2ySwM_362.2543, AagrBONN_evm.TU.Sc2ySwM_362.1802

MapMan bin: External stimuli response > symbiont > arbuscule branching > transcription factor (RAD1)
Identifier: 26.10.2.3
Parent bin: External stimuli response > symbiont > arbuscule branching
